Organism: Cardamine hirsuta
Source: MapMan bin assignment (PLAZA 5.0)

Arginase (1):
CARHR259850

Urease (1):
CARHR060120

Urease accessory protein activities (3):
CARHR128550, CARHR022120, CARHR129200

MapMan bin: Amino acid metabolism > degradation > arginine
Identifier: 4.2.1
Parent bin: Amino acid metabolism > degradation
Child terms with annotated genes: Amino acid metabolism > degradation > arginine > arginase (1); Amino acid metabolism > degradation > arginine > urease (1); Amino acid metabolism > degradation > arginine > urease accessory protein activities (3)
